Coenzyme A biosynthesis in Amycolatopsis methanolica 239

Class: Cofactor biosynthesis. Proteins placed by automatic annotation (unreviewed entries).

Sub-pathway: CoA from (R)-pantothenate
Step 1 of 5: pantothenate kinase (EC 2.7.1.33). Genes: coaA (AMETH_0201, A0A076MHC0), coaX (AMETH_6561, A0A076N1F7)
  (R)-pantothenate + ATP = (R)-4'-phosphopantothenate + ADP + H(+) [RHEA:16373]
Step 3 of 5: phosphopantothenoylcysteine decarboxylase (EC 4.1.1.36); phosphopantothenate--cysteine ligase (CTP) (EC 6.3.2.5). Genes: dfp (AMETH_4138, A0A076N045)
  N-[(R)-4-phosphopantothenoyl]-L-cysteine + H(+) = (R)-4'-phosphopantetheine + CO2 [RHEA:16793]
  (R)-4'-phosphopantothenate + L-cysteine + CTP = N-[(R)-4-phosphopantothenoyl]-L-cysteine + CMP + diphosphate + H(+) [RHEA:19397]
Step 4 of 5: pantetheine-phosphate adenylyltransferase (EC 2.7.7.3). Genes: coaD (AMETH_1560, A0A076MV22)
  (R)-4'-phosphopantetheine + ATP + H(+) = 3'-dephospho-CoA + diphosphate [RHEA:19801]
Step 5 of 5: dephospho-CoA kinase (EC 2.7.1.24). Genes: coaE (AMETH_2607, A0A076MPX9)
  3'-dephospho-CoA + ATP = ADP + CoA + H(+) [RHEA:18245]
